Organism: Candidatus Ornithobacterium hominis. Proteins placed by automatic annotation (unreviewed entries).

Sub-pathway: GMP from XMP (L-Gln route)
Step 1 of 1: GMP synthase (glutamine-hydrolyzing) (EC 6.3.5.2). Genes: guaA (SAMEA104719789_01380, A0A383U2W4)
  XMP + L-glutamine + ATP + H2O = GMP + L-glutamate + AMP + diphosphate + 2 H(+) [RHEA:11680]

Pathway: GMP biosynthesis (purine metabolism) in Candidatus Ornithobacterium hominis.
